# Sphingolipid metabolism - Clostridium septicum
KEGG pathway csep00600
Organism: Clostridium septicum (Prokaryotes > Bacteria > Clostridia > Clostridium)
Genes are placed on KEGG's reference pathway by orthology. The organism may not use every step.
Class: Metabolism > Lipid metabolism

Reactions
* Lactosylceramide => Glucosylceramide. Lactosylceramide + H2O <=> Glucosylceramide + D-Galactose (R03355, EC 3.2.1.23). Catalysed by beta-galactosidase: CP523_04000, CP523_04130, CP523_07265, CP523_12500, CP523_12925.
* Gangliotriaosylceramide-II3 sulfate => Lactosylceramide sulfate. Gangliotriaosylceramide-II3 sulfate + H2O <=> Lactosylceramide sulfate + N-Acetyl-D-galactosamine (R12963, EC 3.2.1.52). Catalysed by hexosaminidase: CP523_04135, CP523_12355, CP523_12390.
* GM4 => Galactosylceramide. Galactosylceramide + N-Acetylneuraminate <=> GM4 + H2O (R04018, EC 3.2.1.18). Catalysed by sialidase-1: CP523_01750.
* Globoside => alpha-D-Galactosyl-(1->4)-beta-D-galactosyl-(1->4)-beta-D-glucosyl-(1<->1)-ceramide. alpha-D-Galactosyl-(1->4)-beta-D-galactosyl-(1->4)-beta-D-glucosyl-(1<->1)-ceramide + N-Acetyl-D-galactosamine <=> Globoside + H2O (R04184, EC 3.2.1.52). Catalysed by hexosaminidase: CP523_04135, CP523_12355, CP523_12390.
* N-Acetyl-D-galactosaminyl-(N-acetylneuraminyl)-D-galactosyl-D-glucosylceramide => GM3. N-Acetyl-D-galactosaminyl-(N-acetylneuraminyl)-D-galactosyl-D-glucosylceramide + H2O <=> GM3 + N-Acetyl-D-galactosamine (R04586, EC 3.2.1.52). Catalysed by hexosaminidase: CP523_04135, CP523_12355, CP523_12390.
* GM3 => Lactosylceramide. Lactosylceramide + N-Acetylneuraminate <=> GM3 + H2O (R03491, EC 3.2.1.18). Catalysed by sialidase-1: CP523_01750.
* GA2 => Lactosylceramide. GA2 + H2O <=> Lactosylceramide + N-Acetyl-D-galactosamine (R03492, EC 3.2.1.52). Catalysed by hexosaminidase: CP523_04135, CP523_12355, CP523_12390.
